Organism: Penicillium subrubescens. Proteins placed by automatic annotation (unreviewed entries).

Sub-pathway: L-homocysteine from S-adenosyl-L-homocysteine
Step 1 of 1: adenosylhomocysteinase (EC 3.13.2.1). Genes: PENSUB_2332 (A0A1Q5UI82)
  S-adenosyl-L-homocysteine + H2O = L-homocysteine + adenosine [RHEA:21708]

Pathway: L-homocysteine biosynthesis (amino-acid biosynthesis) in Penicillium subrubescens.
